Organism: Brachypodium distachyon
Source: MapMan bin assignment (PLAZA 5.0)

Genes assigned to this bin (2):
- LOC100835511 (ruvB-like protein 1)
- LOC100840397 (ruvB-like 2)

MapMan bin: Chromatin organisation > nucleosome remodeling > SWR1 chromatin remodeling complex > helicase component RVB
Identifier: 12.4.4.5
Parent bin: Chromatin organisation > nucleosome remodeling > SWR1 chromatin remodeling complex
